Organism: Cellulomonas xylanilytica. Proteins placed by automatic annotation (unreviewed entries).

Sub-pathway: 7,8-dihydroneopterin triphosphate from GTP
Step 1 of 1: GTP cyclohydrolase I (EC 3.5.4.16). Genes: folE (CXY01_30460, A0A510V6V6)
  GTP + H2O = 7,8-dihydroneopterin 3'-triphosphate + formate + H(+) [RHEA:17473]

Pathway: 7,8-dihydroneopterin triphosphate biosynthesis (cofactor biosynthesis) in Cellulomonas xylanilytica.
